ADP-L-glycero-beta-D-manno-heptose biosynthesis in Selenomonas sputigena ATCC 35185

Class: Nucleotide-sugar biosynthesis. Proteins placed by automatic annotation (unreviewed entries).

Sub-pathway: ADP-L-glycero-beta-D-manno-heptose from D-glycero-beta-D-manno-heptose 7-phosphate
Step 4 of 4: ADP-glyceromanno-heptose 6-epimerase (EC 5.1.3.20). Genes: hldD (Selsp_0393, F4EYF8)
  ADP-D-glycero-beta-D-manno-heptose = ADP-L-glycero-beta-D-manno-heptose [RHEA:17577]
